Pathway: Glycerophospholipid metabolism - Desulfomicrobium sp. ZS1
KEGG pathway desu00564
Organism: Desulfomicrobium sp. ZS1 (Prokaryotes > Bacteria > Thermodesulfobacteriota > Desulfomicrobium)
Genes are placed on KEGG's reference pathway by orthology. The organism may not use every step.
Class: Metabolism > Lipid metabolism

[Phosphatidylethanolamine (PE) biosynthesis, PA => PS => PE (module M00093, complete in this genome)]
(1) Phosphatidate => CDP-diacylglycerol. CTP + Phosphatidate <=> Diphosphate + CDP-diacylglycerol (R01799, EC 2.7.7.41). Catalysed by phosphatidate cytidylyltransferase: NLA06_01015.
(2) CDP-diacylglycerol => Phosphatidylserine. CDP-diacylglycerol + L-Serine <=> CMP + Phosphatidylserine (R01800, EC 2.7.8.8). Catalysed by CDP-diacylglycerol---serine O-phosphatidyltransferase: pssA (NLA06_08745).
(3) Phosphatidylserine => Phosphatidylethanolamine. Phosphatidylserine <=> Phosphatidylethanolamine + CO2 (R02055, EC 4.1.1.65). Catalysed by phosphatidylserine decarboxylase: NLA06_08750, NLA06_13390.

[Further reactions]
sn-Glycero-3-phosphocholine => sn-Glycerol 3-phosphate + Choline. sn-Glycero-3-phosphocholine + H2O <=> Choline + sn-Glycerol 3-phosphate (R01030, EC 3.1.4.46). Catalysed by glycerophosphoryl diester phosphodiesterase: NLA06_02350.
sn-Glycerol 3-phosphate <=> Glycerone phosphate. sn-Glycerol 3-phosphate + NAD+ <=> Glycerone phosphate + NADH + H+ (R00842, EC 1.1.1.94). Catalysed by glycerol-3-phosphate dehydrogenase (NAD(P)+): NLA06_14975.
1-Acyl-sn-glycerol 3-phosphate => Phosphatidate. Phosphatidate + CoA <=> 1-Acyl-sn-glycerol 3-phosphate + Acyl-CoA (R02241, EC 2.3.1.51). Catalysed by 1-acyl-sn-glycerol-3-phosphate acyltransferase: NLA06_16545.
sn-Glycerol 3-phosphate <=> Glycerone phosphate. sn-Glycerol 3-phosphate + NADP+ <=> Glycerone phosphate + NADPH + H+ (R00844, EC 1.1.1.94). Catalysed by glycerol-3-phosphate dehydrogenase (NAD(P)+): NLA06_14975.
sn-Glycerol 3-phosphate <=> Glycerone phosphate. sn-Glycerol 3-phosphate + FAD <=> Glycerone phosphate + FADH2 (R00848, EC 1.1.5.3). Catalysed by glycerol-3-phosphate dehydrogenase: NLA06_02360, glpA (NLA06_06565); glycerol-3-phosphate dehydrogenase subunit B: glpB (NLA06_06570).
sn-Glycerol 3-phosphate => 1-Acyl-sn-glycerol 3-phosphate. Acyl phosphate + sn-Glycerol 3-phosphate <=> 1-Acyl-sn-glycerol 3-phosphate + Orthophosphate (R12241, EC 2.3.1.275). Catalysed by acyl phosphate:glycerol-3-phosphate acyltransferase: plsY (NLA06_15085).
Ethanolamine <=> Acetaldehyde. Ethanolamine <=> Acetaldehyde + Ammonia (R00749, EC 4.3.1.7). Catalysed by ethanolamine ammonia-lyase large subunit: NLA06_14585; ethanolamine ammonia-lyase small subunit: eutC (NLA06_14580).
sn-Glycero-3-phosphoethanolamine => Ethanolamine + sn-Glycerol 3-phosphate. sn-Glycero-3-phosphoethanolamine + H2O <=> Ethanolamine + sn-Glycerol 3-phosphate (R01470, EC 3.1.4.46). Catalysed by glycerophosphoryl diester phosphodiesterase: NLA06_02350.
2-Acyl-sn-glycero-3-phosphoethanolamine => Phosphatidylethanolamine. Acyl-[acyl-carrier protein] + 2-Acyl-sn-glycero-3-phosphoethanolamine <=> Acyl-carrier protein + Phosphatidylethanolamine (R04864, EC 2.3.1.40). Catalysed by acyl-[acyl-carrier-protein]-phospholipid O-acyltransferase / long-chain-fatty-acid--[acyl-carrier-protein] ligase: NLA06_06365.
CDP-diacylglycerol => Phosphatidylglycerophosphate. CDP-diacylglycerol + sn-Glycerol 3-phosphate <=> CMP + Phosphatidylglycerophosphate (R01801, EC 2.7.8.5). Catalysed by CDP-diacylglycerol---glycerol-3-phosphate 3-phosphatidyltransferase: pgsA (NLA06_07620).
Phosphatidylglycerophosphate => Phosphatidylglycerol. Phosphatidylglycerophosphate + H2O <=> Phosphatidylglycerol + Orthophosphate (R02029, EC 3.1.3.27). Catalysed by phosphatidylglycerophosphatase A: NLA06_02935.
Phosphatidylglycerol => Cardiolipin. 2 Phosphatidylglycerol <=> Cardiolipin + Glycerol (R07390, EC 2.7.8.-). Catalysed by cardiolipin synthase A/B: NLA06_14705.

[Modules complete in this genome]
Phosphatidylethanolamine (PE) biosynthesis, PA => PS => PE (M00093)
